TCA cycle in Granulosicoccus antarcticus IMCC3135
Subsystem of EMBL GEMs Granulosicoccus antarcticus IMCC3135, a genome-scale metabolic model of Granulosicoccus antarcticus IMCC3135. It holds 3 reactions and 3 genes.
The model file names no subsystems; reactions are grouped by the subsystem or pathway that their identifiers have in BiGG, VMH, KEGG or MetaCyc, so a group may be only a fragment of its pathway.

- ATP + Bicarbonate + Pyruvate → ADP + H+ + Oxaloacetate + Phosphate in the cytosol. Pyruvate carboxylase (EC 6.4.1.1), encoded by WP_088918013.1.
- NAD+ + Dihydrolipoamide → H+ + NADH + Lipoamide in the cytosol. Pyruvate dehydrogenase (dihydrolipoamide dehydrogenase) reversible (EC 1.8.1.4), encoded by WP_088921422.1.
- 2-Oxoglutarate + H+ + Lipoamide ⇌ CO2 + S Succinyldihydrolipoamide in the cytosol. Oxoglutarate dehydrogenase (lipoamide) (EC 1.2.4.2), encoded by WP_088921425.1.

Genes: WP_088921425.1, WP_088918013.1, WP_088921422.1